# Taurine and hypotaurine metabolism - Borrelia maritima
KEGG pathway bmat00430
Organism: Borrelia maritima (Prokaryotes > Bacteria > Spirochaetota > Borreliella)
The steps and any description are KEGG's general ones. This genome's genes are matched to them by orthology.
Only part of this genome's gene assignments is listed here.
Class: Metabolism > Metabolism of other amino acids

Phosphate acetyltransferase-acetate kinase pathway, acetyl-CoA => acetate (module M00579, complete in this genome)
(1) Acetyl-CoA <=> Acetyl phosphate. Acetyl-CoA + Orthophosphate <=> CoA + Acetyl phosphate (R00230, EC 2.3.1.8). Catalysed by phosphate acetyltransferase: pta (DB723_02935).
(2) Acetyl phosphate <=> Acetate. ATP + Acetate <=> ADP + Acetyl phosphate (R00315, EC 2.7.2.1). Catalysed by acetate kinase: DB723_03125.

Modules complete in this genome
Phosphate acetyltransferase-acetate kinase pathway, acetyl-CoA => acetate (M00579)
